CoA synthesis in Gracilibacillus massiliensis DSM 29726
Subsystem of AGORA2 Gracilibacillus massiliensis DSM 29726, a genome-scale metabolic model of Gracilibacillus massiliensis DSM 29726, version 2.01. It holds 11 reactions and 8 genes.
Reactions are grouped by the subsystem they have in other AGORA2 strains.

reaction | equation | compartment | EC | gene rule | PMID
ACPS1: acyl-carrier protein synthase | apoprotein + CoA => acyl carrier protein + H+ + adenosine 3,5-bismonophosphate(4-) | cytoplasm | 2.7.8.7 | BN3107_RS01020 | -
MOHMT: 3-methyl-2-oxobutanoate hydroxymethyltransferase | 3-methyl-2-oxobutanoate + H2O + 5,10-Methylenetetrahydrofolate => 2-Dehydropantoate + 5,6,7,8-Tetrahydrofolate | cytoplasm | 2.1.2.11 | BN3107_RS10640 | -
DPRr: 2 dehydropantoate 2 reductase | 2-Dehydropantoate + H+ + NADPH <=> NADP+ + (R)-Pantoate | cytoplasm | 1.1.1.169 | BN3107_RS06210 | -
PANTS: pantothenate synthase | beta-alanine + ATP + (R)-Pantoate => AMP + H+ + (R)-Pantothenate + Diphosphate | cytoplasm | 6.3.2.1 | BN3107_RS10645 | -
PNTK: Pantothenate Kinase | ATP + (R)-Pantothenate => D-4-Phosphopantothenate + ADP + H+ | cytoplasm | 2.7.1.33 | BN3107_RS00370 | -
PPNCL3: Phosphopantothenate-Cysteine Ligase | D-4-Phosphopantothenate + ATP + L-cysteine => N-((R)-4-Phosphopantothenoyl)-L-cysteine + AMP + H+ + Diphosphate | cytoplasm | 6.3.2.-, 6.3.2.5 | BN3107_RS12035 | -
PPCDC: Phosphopantothenoylcysteine Decarboxylase | N-((R)-4-Phosphopantothenoyl)-L-cysteine + H+ => CO2 + Pantetheine 4-phosphate | cytoplasm | 4.1.1.36 | BN3107_RS12035 | -
PTPAT: Phosphopantetheine Adenylyltransferase (Ec 2.7.7.3) | ATP + H+ + Pantetheine 4-phosphate => Dephospho-CoA + Diphosphate | cytoplasm | - | BN3107_RS07600 | -
DPCOAK: Dephospho Coenzyme A Kinase | ATP + Dephospho-CoA => ADP + CoA + H+ | cytoplasm | 2.7.1.24 | BN3107_RS08070 | -
r0578: ATP:Pantothenate 4-Phosphotransferase | ATP + pantetheine <=> ADP + H+ + Pantetheine 4-phosphate | cytoplasm | 2.7.1.33 | BN3107_RS00370 | -
r0671: (R)-4-Phosphopantothenate:L-Cysteine Ligase Ec:6.3.2.5 | D-4-Phosphopantothenate + CTP + L-cysteine => N-((R)-4-Phosphopantothenoyl)-L-cysteine + CMP + H+ + Diphosphate | cytoplasm | 6.3.2.5 | BN3107_RS12035 | -